Pathway: Tyrosine metabolism - Geothrix oryzae
KEGG pathway gex00350
Organism: Geothrix oryzae (Prokaryotes > Bacteria > Acidobacteriota > Geothrix)
Derived from the reference map by orthology, which does not show that the pathway is active here.
Only part of this genome's gene assignments is listed here.
Class: Metabolism > Amino acid metabolism

[Tyrosine degradation, tyrosine => homogentisate (module M00044, partly present)]
Step 1: L-Tyrosine <=> 3-(4-Hydroxyphenyl)pyruvate. L-Tyrosine + 2-Oxoglutarate <=> 3-(4-Hydroxyphenyl)pyruvate + L-Glutamate (R00734, EC 2.6.1.1, 2.6.1.57, 2.6.1.9). Catalysed by aspartate aminotransferase: aspC (GETHOR_20940); histidinol-phosphate aminotransferase: hisC2 (GETHOR_07090), GETHOR_12630; aromatic-amino-acid transaminase: GETHOR_02900.
Step 2: 3-(4-Hydroxyphenyl)pyruvate => Homogentisate. 3-(4-Hydroxyphenyl)pyruvate + Oxygen <=> Homogentisate + CO2 (R02521, EC 1.13.11.27). Catalysed by 4-hydroxyphenylpyruvate dioxygenase: hppD (GETHOR_24880).
Step 3: Homogentisate => 4-Maleylacetoacetate. Homogentisate + Oxygen <=> 4-Maleylacetoacetate (R02519, EC 1.13.11.5). Catalysed by homogentisate 1,2-dioxygenase: hmgA (GETHOR_04120).
Step 4: 4-Maleylacetoacetate => 4-Fumarylacetoacetate. Reaction R03181.
Step 5: 4-Fumarylacetoacetate => Acetoacetate + Fumarate. Reaction R01364.

[Further reactions]
* 5-Carboxymethyl-2-hydroxymuconate <=> 5-Carboxy-2-oxohept-3-enedioate (R04379, EC 5.3.3.10). Catalysed by 5-carboxymethyl-2-hydroxymuconate isomerase: GETHOR_22940.
* 3,4-Dihydroxy-L-phenylalanine => Dopamine. 3,4-Dihydroxy-L-phenylalanine <=> Dopamine + CO2 (R02080, EC 4.1.1.28). Catalysed by aromatic-L-amino-acid/L-tryptophan decarboxylase: GETHOR_20930.
* L-Tyrosine => Tyramine. L-Tyrosine <=> Tyramine + CO2 (R00736, EC 4.1.1.28). Catalysed by aromatic-L-amino-acid/L-tryptophan decarboxylase: GETHOR_20930.
* 3-Fumarylpyruvate => Pyruvate + Fumarate. 3-Fumarylpyruvate + H2O <=> Fumarate + Pyruvate (R01085, EC 3.7.1.20). Catalysed by fumarylpyruvate hydrolase: GETHOR_16560.
